# Lipid metabolism > lipid degradation > phospholipase activities > phospholipase D activities > phospholipase D (PLD-epsilon)

Organism: Malus domestica
Source: MapMan bin assignment (PLAZA 5.0)

Genes assigned to this bin (2):
- MD09G1194700
- MD17G1175200

Identifier: 5.7.2.4.4
Parent bin: Lipid metabolism > lipid degradation > phospholipase activities > phospholipase D activities
